Glycine biosynthesis in Sphingomonas baiyangensis

Class: Amino-acid biosynthesis. Proteins placed by automatic annotation (unreviewed entries).

Sub-pathway: glycine from L-serine
Step 1 of 1: glycine hydroxymethyltransferase (EC 2.1.2.1). Genes: glyA (FBR43_05960, A0A4U1L2S7)
  (6R)-5,10-methylene-5,6,7,8-tetrahydrofolate + glycine + H2O = (6S)-5,6,7,8-tetrahydrofolate + L-serine [RHEA:15481]
